One subsystem of EMBL GEMs bacterium 2013Arg42i 2013Ark11, a genome-scale metabolic model of bacterium 2013Arg42i 2013Ark11: 93 reactions and 61 genes.
The model file names no subsystems; reactions are grouped by the subsystem or pathway that their identifiers have in BiGG, VMH, KEGG or MetaCyc, so a group may be only a fragment of its pathway.

- L-Aspartate + Ubiquinone-8 -> H+ + Iminoaspartate + Ubiquinol-8 in the cytosol. L-aspartate oxidase, encoded by WP_092490463.1.
- Dihydroxyacetone phosphate + Iminoaspartate -> 2 H2O + Phosphate + Quinolinate in the cytosol. Quinolinate synthase (EC 2.5.1.72), encoded by WP_092342869.1.
- 2 H+ + 5-Phospho-alpha-D-ribose 1-diphosphate + Quinolinate -> CO2 + Nicotinate D-ribonucleotide + Diphosphate in the cytosol. Nicotinate-nucleotide diphosphorylase (carboxylating) (EC 2.4.2.19), encoded by WP_092342868.1.
- L-Aspartate + Menaquinone 8 -> H+ + Iminoaspartate + Menaquinol 8 in the cytosol. L-aspartate oxidase, encoded by WP_092490463.1.
- L-Aspartate + Fumarate -> H+ + Iminoaspartate + Succinate in the cytosol. L-aspartate oxidase (EC 1.5.99), encoded by WP_092490463.1.
- L-Aspartate + O2 -> H+ + Hydrogen peroxide + Iminoaspartate in the cytosol. L-aspartate oxidase (EC 1.4.3.16), encoded by WP_092490463.1.
- Dethiobiotin + 2 Sulfur <-> Biotin + Hydrogen sulfide in the cytosol. Biotin synthase (EC 2.8.1.6), no gene assigned.
- D-Ribulose 5-phosphate -> 3,4-dihydroxy-2-butanone 4-phosphate + Formate + H+ in the cytosol. 3,4-Dihydroxy-2-butanone-4-phosphate synthase (EC 4.1.99.12), encoded by WP_092342260.1.
- 4-(1-D-Ribitylamino)-5-aminouracil + 3,4-dihydroxy-2-butanone 4-phosphate -> 6,7-Dimethyl-8-(1-D-ribityl)lumazine + 2 H2O + Phosphate in the cytosol. Riboflavin synthase (EC 2.5.1.78), no gene assigned.
- 2 6,7-Dimethyl-8-(1-D-ribityl)lumazine -> 4-(1-D-Ribitylamino)-5-aminouracil + Riboflavin in the cytosol. Riboflavin synthase (EC 2.5.1.9), encoded by WP_092490450.1.
- ATP + Riboflavin -> ADP + FMN + H+ in the cytosol. Riboflavin kinase (EC 2.7.1.26), encoded by WP_092342473.1.
- ATP + FMN + H+ -> FAD + Diphosphate in the cytosol. FMN adenylyltransferase (EC 2.7.7.2), encoded by WP_092342473.1.
- D-Erythrose 4-phosphate + H2O + NAD+ <-> 4-Phospho-D-erythronate + 2 H+ + NADH in the cytosol. Erythrose 4-phosphate dehydrogenase (EC 1.2.1.72), encoded by WP_092343399.1.
- 4-Phospho-D-erythronate + NAD+ <-> H+ + NADH + 2-Oxo-3-hydroxy-4-phosphobutanoate in the cytosol. Erythronate 4-phosphate (4per) dehydrogenase (EC 1.1.1.290), no gene assigned.
- L-Glutamate + 2-Oxo-3-hydroxy-4-phosphobutanoate <-> 2-Oxoglutarate + O-Phospho-4-hydroxy-L-threonine in the cytosol. O-Phospho-4-hydroxy-L-threonine:2-oxoglutarate aminotransferase (EC 2.6.1.52), no gene assigned.
- H2O + O-Phospho-4-hydroxy-L-threonine -> 4-Hydroxy-L-threonine + Phosphate in the cytosol. 4-Hydroxy-L-threonine synthase (EC 4.2.3.1), no gene assigned.
- 1-deoxy-D-xylulose 5-phosphate + NAD+ + O-Phospho-4-hydroxy-L-threonine -> CO2 + H+ + 2 H2O + NADH + Pyridoxine 5'-phosphate + Phosphate in the cytosol. Pyridoxine 5'-phosphate synthase, encoded by WP_092342959.1 and WP_092342978.1.
- O2 + Pyridoxine 5'-phosphate -> Hydrogen peroxide + Pyridoxal 5'-phosphate in the cytosol. Pyridoxine 5'-phosphate oxidase (EC 1.4.3.5), encoded by WP_092342414.1.
- D-Alanine + Pyridoxal 5'-phosphate -> Pyridoxamine 5'-phosphate + Pyruvate in the cytosol. D-alanine transaminase, encoded by WP_092486478.1.
- H2O + O2 + Pyridoxamine 5'-phosphate -> Hydrogen peroxide + Ammonium + Pyridoxal 5'-phosphate in the cytosol. Pyridoxamine 5'-phosphate oxidase (EC 1.4.3.5), no gene assigned.
- L-Alanine + Pyridoxal 5'-phosphate -> Pyridoxamine 5'-phosphate + Pyruvate in the cytosol. Alanine transaminase, encoded by WP_092486478.1.
- Glyceraldehyde 3-phosphate + H+ + Pyruvate -> CO2 + 1-deoxy-D-xylulose 5-phosphate in the cytosol. 1-deoxy-D-xylulose 5-phosphate synthase (EC 2.2.1.7), no gene assigned.
- 1-deoxy-D-xylulose 5-phosphate + H+ + NADPH -> 2-C-methyl-D-erythritol 4-phosphate + NADP+ in the cytosol. 1-deoxy-D-xylulose reductoisomerase (EC 1.1.1.267), encoded by WP_092343108.1.
- 2-C-methyl-D-erythritol 4-phosphate + CTP + H+ -> 4-(cytidine 5'-diphospho)-2-C-methyl-D-erythritol + Diphosphate in the cytosol. 2-C-methyl-D-erythritol 4-phosphate cytidylyltransferase (EC 2.7.7.60), encoded by WP_092343355.1.
- 4-(cytidine 5'-diphospho)-2-C-methyl-D-erythritol + ATP -> 2-phospho-4-(cytidine 5'-diphospho)-2-C-methyl-D-erythritol + ADP + H+ in the cytosol. 4-(cytidine 5'-diphospho)-2-C-methyl-D-erythritol kinase (EC 2.7.1.148), encoded by WP_092486481.1.
- 2-phospho-4-(cytidine 5'-diphospho)-2-C-methyl-D-erythritol -> 2-C-methyl-D-erythritol 2,4-cyclodiphosphate + CMP in the cytosol. 2-C-methyl-D-erythritol 2,4-cyclodiphosphate synthase (EC 4.6.1.12), encoded by WP_092343355.1.
- 2-C-methyl-D-erythritol 2,4-cyclodiphosphate + NADH -> 1-hydroxy-2-methyl-2-(E)-butenyl 4-diphosphate + H2O + NAD+ in the cytosol. 2C-methyl-D-erythritol 2,4 cyclodiphosphate dehydratase, encoded by WP_092343051.1.
- H+ + 1-hydroxy-2-methyl-2-(E)-butenyl 4-diphosphate + NADH -> Dimethylallyl diphosphate + H2O + NAD+ in the cytosol. 1-hydroxy-2-methyl-2-(E)-butenyl 4-diphosphate reductase (dmpp) (EC 1.17.1.2), encoded by WP_092342490.1 or WP_092343441.1.
- Dimethylallyl diphosphate + Isopentenyl diphosphate -> Geranyl diphosphate + Diphosphate in the cytosol. Dimethylallyltranstransferase (EC 2.5.1.1), encoded by WP_092342432.1 or WP_092490485.1.
- Geranyl diphosphate + Isopentenyl diphosphate -> Farnesyl diphosphate + Diphosphate in the cytosol. Geranyltranstransferase (EC 2.5.1.10), encoded by WP_092342432.1 or WP_092490485.1.
- Farnesyl diphosphate + H2O + Protoheme -> Heme O + Diphosphate in the cytosol. Heme O synthase (EC 2.5.1.-), encoded by WP_092342740.1.
- Farnesyl diphosphate + 5 Isopentenyl diphosphate -> All-trans-Octaprenyl diphosphate + 5 Diphosphate in the cytosol. Octaprenyl pyrophosphate synthase (EC 2.5.1.90), encoded by WP_092490485.1.
- 1,4-Dihydroxy-2-naphthoate + All-trans-Octaprenyl diphosphate -> 2-Demethylmenaquinone 8 + CO2 + H+ + Diphosphate in the cytosol. 1,4-dihydroxy-2-naphthoate octaprenyltransferase, no gene assigned.
- 4-Hydroxybenzoate + All-trans-Octaprenyl diphosphate -> 3-Octaprenyl-4-hydroxybenzoate + Diphosphate in the cytosol. Hydroxybenzoate octaprenyltransferase (EC 2.5.1.39), encoded by WP_092342929.1.
- 3-Octaprenyl-4-hydroxybenzoate + H+ -> 2-Octaprenylphenol + CO2 in the cytosol. Octaprenyl-hydroxybenzoate decarboxylase (EC 4.1.1.98), no gene assigned.
- 2-Octaprenylphenol + 0.5 O2 -> 2-Octaprenyl-6-hydroxyphenol in the cytosol. 2-Octaprenylphenol hydroxylase, encoded by WP_092342565.1.
- Farnesyl diphosphate + 8 Isopentenyl diphosphate -> 8 Diphosphate + Undecaprenyl diphosphate in the cytosol. Undecaprenyl diphosphate synthase (EC 2.5.1, 2.5.1.31, 2.5.1.), encoded by WP_092343110.1.
- H+ + 1-hydroxy-2-methyl-2-(E)-butenyl 4-diphosphate + NADH -> H2O + Isopentenyl diphosphate + NAD+ in the cytosol. 1-hydroxy-2-methyl-2-(E)-butenyl 4-diphosphate reductase (ipdp) (EC 1.17.1.2), encoded by WP_092342490.1 or WP_092343441.1.
- FAD + H+ + NADH -> FADH2 + NAD+ in the cytosol. FAD reductase (EC 1.5.1.45), encoded by WP_092343388.1.
- ATP + GDP -> AMP + H+ + Guanosine 3',5'-bis(diphosphate) in the cytosol. GDP diphosphokinase (EC 2.7.6.5), encoded by WP_092342110.1 or WP_092342883.1.
- H2O + Guanosine 3',5'-bis(diphosphate) -> GDP + Diphosphate in the cytosol. Guanosine-3',5'-bis(diphosphate) 3'-diphosphatase (EC 3.1.7.2), encoded by WP_092342110.1.
- Oxidized glutathione + H+ + NADPH <-> 2 Reduced glutathione + NADP+ in the cytosol. Glutathione oxidoreductase (EC 1.8.1.7), no gene assigned.
- GTP + H2O -> 2-Amino-4-hydroxy-6-(erythro-1,2,3-trihydroxypropyl)dihydropteridine triphosphate + Formate + H+ in the cytosol. GTP cyclohydrolase I (EC 3.5.4.16), encoded by WP_092342434.1.
- 2-Amino-4-hydroxy-6-(erythro-1,2,3-trihydroxypropyl)dihydropteridine triphosphate + H2O -> Dihydroneopterin monophosphate + H+ + Diphosphate in the cytosol. Dihydroneopterin triphosphate pyrophosphatase (EC 3.6.1.67), encoded by WP_092342022.1 or WP_092342496.1 or WP_092343087.1.
- Dihydroneopterin monophosphate + H2O -> Dihydroneopterin + Phosphate in the cytosol. Dihydroneopterin monophosphate dephosphorylase (EC 3.6.1.-), encoded by WP_092342022.1 or WP_092343087.1.
- Dihydroneopterin <-> 6-hydroxymethyl dihydropterin + Glycolaldehyde in the cytosol. Dihydroneopterin aldolase reversible (EC 4.1.2.25), no gene assigned.
- 6-hydroxymethyl dihydropterin + ATP -> 6-hydroxymethyl-dihydropterin pyrophosphate + AMP + H+ in the cytosol. 6-hydroxymethyl-dihydropterin pyrophosphokinase (EC 2.7.6.3), encoded by WP_092342820.1.
- 4-Aminobenzoate + 6-hydroxymethyl-dihydropterin pyrophosphate -> Dihydropteroate + Diphosphate in the cytosol. Dihydropteroate synthase (EC 2.5.1.15), encoded by WP_092490534.1.
- ATP + Dihydropteroate + L-Glutamate -> ADP + 7,8-Dihydrofolate + H+ + Phosphate in the cytosol. Dihydrofolate synthase (EC 6.3.2.17), encoded by WP_092343070.1.
- 7,8-Dihydrofolate + H+ + NADPH <-> NADP+ + 5,6,7,8-Tetrahydrofolate in the cytosol. Dihydrofolate reductase (EC 1.5.1.3), encoded by WP_092342731.1.
- GTP + 3 H2O -> 2,5-Diamino-6-(ribosylamino)-4-(3H)-pyrimidinone 5'-phosphate + Formate + 2 H+ + Diphosphate in the cytosol. GTP cyclohydrolase II (25drapp) (EC 3.5.4.25), encoded by WP_092342260.1.
- 2,5-Diamino-6-(ribosylamino)-4-(3H)-pyrimidinone 5'-phosphate + H+ + H2O -> 5-Amino-6-(5'-phosphoribosylamino)uracil + Ammonium in the cytosol. Diaminohydroxyphosphoribosylaminopryrimidine deaminase (25drapp) (EC 3.5.4.26), encoded by WP_092342634.1.
- 5-Amino-6-(5'-phosphoribosylamino)uracil + H+ + NADPH -> 5-Amino-6-(5'-phosphoribitylamino)uracil + NADP+ in the cytosol. 5-amino-6-(5-phosphoribosylamino)uracil reductase (EC 1.1.1.193), encoded by WP_092342634.1.
- 5-Amino-6-(5'-phosphoribitylamino)uracil + H2O -> 4-(1-D-Ribitylamino)-5-aminouracil + Phosphate in the cytosol. Pyrimidine phosphatase (EC 3.1.3.-), no gene assigned.
- ATP + GTP -> AMP + Guanosine 3'-diphosphate 5'-triphosphate + H+ in the cytosol. GTP diphosphokinase (EC 2.7.6.5), encoded by WP_092342110.1 or WP_092342883.1.
- Guanosine 3'-diphosphate 5'-triphosphate + H2O -> GTP + Diphosphate in the cytosol. Guanosine 3'-diphosphate 5'-triphosphate 3'-diphosphatase (EC 3.1.7.2), encoded by WP_092342110.1.
- 4-Methyl-5-(2-hydroxyethyl)-thiazole + ATP -> 4-Methyl-5-(2-phosphoethyl)-thiazole + ADP + H+ in the cytosol. Hydroxyethylthiazole kinase (EC 2.7.1.50), encoded by WP_092343388.1.
- 2-Methyl-4-amino-5-hydroxymethylpyrimidine diphosphate + 4-Methyl-5-(2-phosphoethyl)-thiazole + H+ -> Diphosphate + Thiamin monophosphate in the cytosol. Thiamine-phosphate diphosphorylase (EC 2.5.1.3), encoded by WP_092343387.1 or WP_092490510.1.
- ATP + Thiamin monophosphate -> ADP + Thiamine diphosphate in the cytosol. Thiamine-phosphate kinase (EC 2.7.4.16), encoded by WP_092343845.1.
- 2 H2O + Thiamine diphosphate -> H+ + 2 Phosphate + Thiamin in the cytosol. Acidphosphatase (EC 3.1.3.2), no gene assigned.
- 4-Amino-5-hydroxymethyl-2-methylpyrimidine + ATP -> 4-Amino-2-methyl-5-phosphomethylpyrimidine + ADP + H+ in the cytosol. Hydroxymethylpyrimidine kinase (ATP) (EC 2.7.1.49), encoded by WP_092343387.1.
- 4-Amino-2-methyl-5-phosphomethylpyrimidine + ATP -> 2-Methyl-4-amino-5-hydroxymethylpyrimidine diphosphate + ADP in the cytosol. Phosphomethylpyrimidine kinase (EC 2.7.4.7), encoded by WP_092343387.1.
- H+ + Octanoyl-ACP (n-C8:0ACP) -> Acyl carrier protein + Octanoate (protein bound) in the cytosol. Lipoyl(octanoyl) transferase, encoded by WP_092342788.1.
- [4Fe-4S] iron-sulfur cluster + 2 S-Adenosyl-L-methionine + H+ + NAD+ + Octanoate (protein bound) -> [2Fe-2S] iron-sulfur cluster + 2 5'-Deoxyadenosine + 2 Fe2+ + Lipoate (protein bound) + 2 L-Methionine + NADH in the cytosol. Lipoate synthase, encoded by WP_092342789.1.
- [2Fe-2S] iron-sulfur cluster + S-Adenosyl-L-methionine + Dethiobiotin -> [2Fe-1S] desulfurated iron-sulfur cluster + Biotin + 5'-Deoxyadenosine + H+ + L-Methionine in the cytosol. Biotin synthase, no gene assigned.
- [2Fe-1S] desulfurated iron-sulfur cluster + IscS with bound sulfur + IscU scaffold protein -> 4 H+ + IscS sulfur acceptor protein + IscU with bound [2Fe-2S] cluster in the cytosol. ISC [2Fe-2S] regeneration, encoded by WP_092343406.1 and WP_092343407.1.
- L-Cysteine + IscS sulfur acceptor protein -> L-Alanine + IscS with bound sulfur in the cytosol. ISC Cysteine desulfuration, encoded by WP_092343407.1.
- FADH2 + 2 Fe2+ + 2 IscS with bound sulfur + IscU with bound [2Fe-2S] cluster -> FAD + 6 H+ + 2 IscS sulfur acceptor protein + IscU with two bound [2Fe-2S] clusters in the cytosol. ISC [2Fe-2S] Synthesis II, no gene assigned.
- FADH2 + 2 H+ + IscU with two bound [2Fe-2S] clusters -> FAD + IscU with bound [4Fe-4S] cluster in the cytosol. ISC [4Fe-4S] Reduction, encoded by WP_092343406.1.
- 4 H+ + IscU with bound [4Fe-4S] cluster -> [4Fe-4S] iron-sulfur cluster + IscU scaffold protein in the cytosol. ISC [4Fe-4S] Transfer, encoded by WP_092343405.1 and WP_092343406.1.
- 4 H+ + IscU with bound [2Fe-2S] cluster -> [2Fe-2S] iron-sulfur cluster + IscU scaffold protein in the cytosol. ISC [2Fe-2S] Transfer, encoded by WP_092343405.1 and WP_092343406.1.
- 5'-Deoxyadenosine + H2O -> 5'-deoxyribose + Adenine in the cytosol. 5'-deoxyadenosine nuclosidase, no gene assigned.
- Fe2+ + Protoporphyrin -> 2 H+ + Protoheme in the cytosol. Ferrochelatase (EC 4.99.1.1), encoded by WP_092343307.1.
- H2O + NAD+ -> AMP + 2 H+ + NMN in the cytosol. NAD diphosphatase (EC 3.6.1.9), encoded by WP_092342996.1.
- ATP + H+ + NMN -> NAD+ + Diphosphate in the cytosol. Nicotinamide-nucleotide adenylyltransferase (EC 2.7.7.18), no gene assigned.
- ATP + NAD+ -> ADP + H+ + NADP+ in the cytosol. NAD kinase (EC 2.7.1.23), encoded by WP_092343308.1.
- O-Succinylbenzoyl-CoA -> CoA + 1,4-Dihydroxy-2-naphthoate in the cytosol. Naphthoate synthase (EC 4.1.3.36), no gene assigned.
- ATP + (R)-Pantothenate -> D-4'-Phosphopantothenate + ADP + H+ in the cytosol. Pantothenate kinase (EC 2.7.1.33), encoded by WP_092342502.1.
- D-4'-Phosphopantothenate + CTP + L-Cysteine -> N-((R)-4-Phosphopantothenoyl)-L-cysteine + CMP + H+ + Diphosphate in the cytosol. Phosphopantothenate-cysteine ligase (EC 6.3.2.5), encoded by WP_092343362.1.
- N-((R)-4-Phosphopantothenoyl)-L-cysteine + H+ -> CO2 + Pantetheine 4'-phosphate in the cytosol. Phosphopantothenoylcysteine decarboxylase (EC 4.1.1.36), encoded by WP_092343362.1.
- ATP + H+ + Pantetheine 4'-phosphate -> Dephospho-CoA + Diphosphate in the cytosol. Pantetheine-phosphate adenylyltransferase (EC 2.7.7.3), encoded by WP_092342744.1.
- ATP + Dephospho-CoA -> ADP + CoA + H+ in the cytosol. Dephospho-CoA kinase (EC 2.7.1.24), encoded by WP_092342500.1.
- ATP + N Ribosylnicotinamide C11H15N2O5 -> ADP + H+ + NMN in the cytosol. Ribosylnicotinamide kinase (EC 2.7.1.22), encoded by WP_092343296.1.
- Coproporphyrinogen III + 2 H+ + O2 -> 2 CO2 + 2 H2O + Protoporphyrinogen IX in the cytosol. Coproporphyrinogen oxidase (O2 required) (EC 1.3.3.3), encoded by WP_092343209.1.
- 1.5 O2 + Protoporphyrinogen IX -> 3 H2O + Protoporphyrin in the cytosol. Protoporphyrinogen oxidase (aerobic) (EC 1.3.3.4), encoded by WP_092342067.1 or WP_092343040.1.
- 2 S-Adenosyl-L-methionine + Coproporphyrinogen III -> 2 CO2 + 2 5'-Deoxyadenosine + 2 L-Methionine + Protoporphyrinogen IX in the cytosol. Oxygen Independent coproporphyrinogen-III oxidase (EC 1.3.99.22), encoded by WP_092490449.1.
- L-Glutamate 1-semialdehyde <-> 5-Amino-4-oxopentanoate in the cytosol. Glutamate-1-semialdehyde aminotransferase (EC 5.4.3.8), encoded by WP_092342884.1.
- 2 5-Amino-4-oxopentanoate -> H+ + 2 H2O + Porphobilinogen in the cytosol. Porphobilinogen synthase (EC 4.2.1.24), encoded by WP_092342333.1.
- H2O + 4 Porphobilinogen -> Hydroxymethylbilane + 4 Ammonium in the cytosol. Hydroxymethylbilane synthase (EC 4.3.1.8), encoded by WP_092343088.1.
- Hydroxymethylbilane -> H2O + Uroporphyrinogen III in the cytosol. Uroporphyrinogen-III synthase (EC 4.2.1.75), no gene assigned.
- 4 H+ + Uroporphyrinogen III -> 4 CO2 + Coproporphyrinogen III in the cytosol. Uroporphyrinogen decarboxylase (uroporphyrinogen III) (EC 4.1.1.37), encoded by WP_092342175.1.
- L-Glutamyl-tRNA(Glu) + H+ + NADPH -> L-Glutamate 1-semialdehyde + NADP+ + TRNA (Glu) in the cytosol. Glutamyl-tRNA reductase (EC 1.2.1.70), encoded by WP_092343042.1.
- ATP + L-Glutamate + TRNA (Glu) -> AMP + L-Glutamyl-tRNA(Glu) + Diphosphate in the cytosol. Glutamyl-tRNA synthetase (EC 6.1.1.24), encoded by WP_092342626.1.

Subsystem: Cofactor and Prosthetic Group Biosynthesis